Cholesterol metabolism in Acinetobacter pittii IEC338SC
Subsystem of AGORA2 Acinetobacter pittii IEC338SC, a genome-scale metabolic model of Acinetobacter pittii IEC338SC, version 2.01. It holds 3 reactions and 2 genes.

1. Dimethylallyltranstransferase (DMATT), EC 2.5.1.1
   Dimethylallyl diphosphate + Isopentenyl diphosphate -> Geranyl diphosphate + Diphosphate  (cytosol)
   Genes: unknown genes and Acinetobacter_pittii_IEC338SC__.RAST.CDS.3514
   Rhea 22411; KEGG R01658; MetaNetX MNXR97512

2. Geranyltranstransferase (GRTT), EC 2.5.1.10
   Geranyl diphosphate + Isopentenyl diphosphate -> Farnesyl diphosphate + Diphosphate  (cytosol)
   Genes: unknown genes and Acinetobacter_pittii_IEC338SC__.RAST.CDS.3514
   Rhea 19364; KEGG R02003; MetaNetX MNXR99634

3. Farnesyltranstransferase (Trans, Trans, Cis-Geranylgeranyl Diphosphate-Generating) (FT), EC 2.5.1.-
   Farnesyl diphosphate + Isopentenyl diphosphate -> Diphosphate + trans,trans,cis-Geranylgeranyl diphosphate  (cytosol)
   Genes: Acinetobacter_pittii_IEC338SC__.RAST.CDS.2576
   MetaNetX MNXR99666

Genes: Acinetobacter_pittii_IEC338SC__.RAST.CDS.3514, Acinetobacter_pittii_IEC338SC__.RAST.CDS.2576